Organism: Massilia psychrophila. Proteins placed by automatic annotation (unreviewed entries).

Sub-pathway: GDP-L-fucose from GDP-alpha-D-mannose
Step 2 of 2: GDP-L-fucose synthase (EC 1.1.1.271). Genes: fcl (CR103_08260, A0A2G8T293), fcl (CR103_03590, A0A2G8T554)
  GDP-beta-L-fucose + NADP(+) = GDP-4-dehydro-alpha-D-rhamnose + NADPH + H(+) [RHEA:18885]

Pathway: GDP-L-fucose biosynthesis via de novo pathway (nucleotide-sugar biosynthesis) in Massilia psychrophila.
